A KEGG organism pathway
Organism: Malassezia globosa (Eukaryotes > Fungi > Basidiomycetes > Malasseziomycetes)
Derived from the reference map by orthology, which does not show that the pathway is active here.

## Reactions
L-Tyrosine => L-Tyrosyl-tRNA(Tyr). ATP + L-Tyrosine + tRNA(Tyr) <=> AMP + Diphosphate + L-Tyrosyl-tRNA(Tyr) (R02918, EC 6.1.1.1). Catalysed by tyrosyl-tRNA synthetase: MGL_1212, MGL_1631.
L-Alanine => L-Alanyl-tRNA. ATP + L-Alanine + tRNA(Ala) <=> AMP + Diphosphate + L-Alanyl-tRNA (R03038, EC 6.1.1.7). Catalysed by alanyl-tRNA synthetase: MGL_1729.
L-Arginine => L-Arginyl-tRNA(Arg). ATP + L-Arginine + tRNA(Arg) <=> AMP + Diphosphate + L-Arginyl-tRNA(Arg) (R03646, EC 6.1.1.19). Catalysed by arginyl-tRNA synthetase: MGL_0461.
L-Asparagine => L-Asparaginyl-tRNA(Asn). ATP + L-Asparagine + tRNA(Asn) <=> AMP + Diphosphate + L-Asparaginyl-tRNA(Asn) (R03648, EC 6.1.1.22). Catalysed by asparaginyl-tRNA synthetase: MGL_0354, MGL_3246.
L-Asparaginyl-tRNA(Asn) => L-Aspartyl-tRNA(Asn). L-Asparaginyl-tRNA(Asn) + L-Glutamate + Orthophosphate + ADP <=> L-Aspartyl-tRNA(Asn) + L-Glutamine + ATP + H2O (R04212, EC 6.3.5.6). Catalysed by aspartyl-tRNA(Asn)/glutamyl-tRNA(Gln) amidotransferase subunit A: MGL_2389; aspartyl-tRNA(Asn)/glutamyl-tRNA(Gln) amidotransferase subunit B: MGL_3290.
L-Cysteine => L-Cysteinyl-tRNA(Cys). ATP + L-Cysteine + tRNA(Cys) <=> AMP + Diphosphate + L-Cysteinyl-tRNA(Cys) (R03650, EC 6.1.1.16). Catalysed by cysteinyl-tRNA synthetase: MGL_2200.
L-Glutamine => Glutaminyl-tRNA. ATP + L-Glutamine + tRNA(Gln) <=> AMP + Diphosphate + Glutaminyl-tRNA (R03652, EC 6.1.1.18). Catalysed by glutaminyl-tRNA synthetase: MGL_1647.
Glutaminyl-tRNA => L-Glutamyl-tRNA(Gln). Glutaminyl-tRNA + L-Glutamate + Orthophosphate + ADP <=> L-Glutamyl-tRNA(Gln) + L-Glutamine + ATP + H2O (R03905, EC 6.3.5.7). Catalysed by aspartyl-tRNA(Asn)/glutamyl-tRNA(Gln) amidotransferase subunit A: MGL_2389; aspartyl-tRNA(Asn)/glutamyl-tRNA(Gln) amidotransferase subunit B: MGL_3290.
Glycine => Glycyl-tRNA(Gly). ATP + Glycine + tRNA(Gly) <=> AMP + Diphosphate + Glycyl-tRNA(Gly) (R03654, EC 6.1.1.14). Catalysed by glycyl-tRNA synthetase: MGL_2888.
L-Histidine => L-Histidyl-tRNA(His). ATP + L-Histidine + tRNA(His) <=> AMP + Diphosphate + L-Histidyl-tRNA(His) (R03655, EC 6.1.1.21). Catalysed by histidyl-tRNA synthetase: MGL_3918.
L-Isoleucine => L-Isoleucyl-tRNA(Ile). ATP + L-Isoleucine + tRNA(Ile) <=> AMP + Diphosphate + L-Isoleucyl-tRNA(Ile) (R03656, EC 6.1.1.5). Catalysed by isoleucyl-tRNA synthetase: MGL_1702, MGL_2067.
L-Leucine => L-Leucyl-tRNA. ATP + L-Leucine + tRNA(Leu) <=> AMP + Diphosphate + L-Leucyl-tRNA (R03657, EC 6.1.1.4). Catalysed by leucyl-tRNA synthetase: MGL_1578.
L-Lysine => L-Lysyl-tRNA. ATP + L-Lysine + tRNA(Lys) <=> AMP + Diphosphate + L-Lysyl-tRNA (R03658, EC 6.1.1.6). Catalysed by lysyl-tRNA synthetase, class II: MGL_1659.
L-Methionine => L-Methionyl-tRNA. ATP + L-Methionine + tRNA(Met) <=> AMP + Diphosphate + L-Methionyl-tRNA (R03659, EC 6.1.1.10). Catalysed by methionyl-tRNA synthetase: MGL_0421, MGL_0586.
L-Methionyl-tRNA + 10-Formyltetrahydrofolate <=> Tetrahydrofolate + N-Formylmethionyl-tRNA (R03940, EC 2.1.2.9). Catalysed by methionyl-tRNA formyltransferase: MGL_3379.
L-Phenylalanine => L-Phenylalanyl-tRNA(Phe). ATP + L-Phenylalanine + tRNA(Phe) <=> AMP + Diphosphate + L-Phenylalanyl-tRNA(Phe) (R03660, EC 6.1.1.20). Catalysed by phenylalanyl-tRNA synthetase alpha chain: MGL_1907, MGL_3873; phenylalanyl-tRNA synthetase beta chain: MGL_1310, MGL_4265.
L-Proline => L-Prolyl-tRNA(Pro). ATP + L-Proline + tRNA(Pro) <=> AMP + Diphosphate + L-Prolyl-tRNA(Pro) (R03661, EC 6.1.1.15). Catalysed by prolyl-tRNA synthetase: MGL_2745, MGL_3354.
L-Serine => L-Seryl-tRNA(Ser). ATP + L-Serine + tRNA(Ser) <=> AMP + Diphosphate + L-Seryl-tRNA(Ser) (R03662, EC 6.1.1.11). Catalysed by seryl-tRNA synthetase: MGL_2271, MGL_3353.
L-Threonine => L-Threonyl-tRNA(Thr). ATP + L-Threonine + tRNA(Thr) <=> AMP + Diphosphate + L-Threonyl-tRNA(Thr) (R03663, EC 6.1.1.3). Catalysed by threonyl-tRNA synthetase: MGL_2041, MGL_3288.
L-Tryptophan => L-Tryptophanyl-tRNA(Trp). ATP + L-Tryptophan + tRNA(Trp) <=> AMP + Diphosphate + L-Tryptophanyl-tRNA(Trp) (R03664, EC 6.1.1.2). Catalysed by tryptophanyl-tRNA synthetase: MGL_2927, MGL_3693.
L-Valine => L-Valyl-tRNA(Val). ATP + L-Valine + tRNA(Val) <=> AMP + Diphosphate + L-Valyl-tRNA(Val) (R03665, EC 6.1.1.9). Catalysed by valyl-tRNA synthetase: MGL_2516.
L-Aspartate => L-Aspartyl-tRNA(Asp). tRNA(Asp) + L-Aspartate + ATP <=> L-Aspartyl-tRNA(Asp) + Diphosphate + AMP (R05577, EC 6.1.1.12). Catalysed by aspartyl-tRNA synthetase: MGL_4107; aspartyl-tRNA synthetase: MGL_3431; ergosteryl-3beta-O-L-aspartate synthase: MGL_0589.
L-Glutamate => L-Glutamyl-tRNA(Glu). tRNA(Glu) + L-Glutamate + ATP <=> L-Glutamyl-tRNA(Glu) + Diphosphate + AMP (R05578, EC 6.1.1.17). Catalysed by glutamyl-tRNA synthetase: MGL_2048, MGL_3314.
L-Serine => L-Seryl-tRNA(Sec). ATP + L-Serine + tRNA(Sec) <=> AMP + Diphosphate + L-Seryl-tRNA(Sec) (R08218, EC 6.1.1.11). Catalysed by seryl-tRNA synthetase: MGL_2271, MGL_3353.

The pathway described above: Aminoacyl-tRNA biosynthesis - Malassezia globosa
KEGG pathway mgl00970
Class: Genetic Information Processing > Translation
